Oxidoreductases: acting on paired donors, with incorporation or reduction of molecular oxygen. The oxygen incorporated need not be derived from O2 (EC 1.14) in the metabolic network seed_Opt208964_1 of Pseudomonas aeruginosa (strain ATCC 15692 / DSM 22644 / CIP 104116 / JCM 14847 / LMG 12228 / 1C / PRS 101 / PAO1)

- 2-Octaprenyl-3-methyl-6-methoxy-1,4-benzoquinone ,NADPH2:oxygen oxidoreductase (rxn04139): NADPH + 2-methoxy-5-methyl-6-all-trans-octaprenyl-1,4-benzoquinone + O2 => 3-demethylubiquinol-8 + NADP(+) + H2O [cytoplasm]. Genes: peg.656. EC 1.14.13.-
- 4-hydroxyphenylacetate,NADH:oxygen oxidoreductase (3-hydroxylating) (rxn01945): NADH + H(+) + 4-hydroxyphenylacetate + O2 => NAD(+) + 3,4-dihydroxyphenylacetate + H2O [cytoplasm]. Genes: peg.4090. EC 1.14.14.9
- L-phenylalanine,tetrahydrobiopterin:oxygen oxidoreductase(4-hydroxylating) (rxn04989): (6R)-L-erythro-5,6,7,8-tetrahydrobiopterin + O2 + L-phenylalanine => L-tyrosine + (4aS,6R)-4a-hydroxy-L-erythro-5,6,7,8-tetrahydrobiopterin [cytoplasm]. Genes: peg.873. EC 1.14.16.1
- L-Phenylalanine,tetrahydrobiopterin:oxygen oxidoreductase (4-hydroxylating) (rxn01315): (6R)-L-erythro-5,6,7,8-tetrahydrobiopterin + O2 + L-phenylalanine => L-tyrosine + (6R)-L-erythro-6,7-dihydrobiopterin + H2O [cytoplasm]. Genes: peg.873. EC 1.14.16.1
- nitric oxide, NAD(P)H2:oxygen oxidoreductase (rxn03990): 2 nitric oxide + NADH + 2 O2 <=> NAD(+) + H(+) + 2 nitrate [cytoplasm]. Genes: peg.2664. EC 1.14.12.17
- nitric oxide, NADPH2:oxygen oxidoreductase (rxn03991): 2 nitric oxide + NADPH + 2 O2 <=> NADP(+) + H(+) + 2 nitrate [cytoplasm]. Genes: peg.2664. EC 1.14.12.17
- RXN0-6973.c (rxn05737): FMNH2 + H(+) + taurine + O2 => FMN + aminoacetaldehyde + sulfite + H2O [cytoplasm]. Genes: (peg.2598 and peg.2600) or peg.3444. EC 1.14.14.5
- R04987 (rxn03394): 2-all-trans-octaprenylphenol + NADPH + H(+) + O2 => 3-(all-trans-octaprenyl)benzene-1,2-diol + NADP(+) + H2O [cytoplasm]. Genes: peg.5062. EC 1.14.13.240
- FMNH2-dependent monooxygenase (butanesulfonate) (rxn08470): FMNH2 + H(+) + butane-1-sulfonate + O2 => butanal + FMN + sulfite + H2O [cytoplasm]. Genes: (peg.2598 and peg.2600) or peg.3444. EC 1.14.14.5
- RXN-13418.c (rxn08467): FMNH2 + 2-hydroxyethane-1-sulfonate + H(+) + O2 => FMN + sulfite + glycolaldehyde + H2O [cytoplasm]. Genes: (peg.2598 and peg.2600) or peg.3444. EC 1.14.14.5
- FMNH2-dependent monooxygenase (methanesulfonate) (rxn08468): FMNH2 + methanesulfonate + H(+) + O2 => FMN + formaldehyde + sulfite + H2O [cytoplasm]. Genes: (peg.2598 and peg.2600) or peg.3444. EC 1.14.14.5
- 3-Hydroxyphenylacetate,NADH:oxygen oxidoreductase (3-hydroxylating) (rxn02363): NADH + 3-hydroxyphenylacetate + H(+) + O2 => NAD(+) + 3,4-dihydroxyphenylacetate + H2O [cytoplasm]. Genes: peg.4090. EC 1.14.14.9
